A KEGG organism pathway
Organism: Virgibacillus salarius (Prokaryotes > Bacteria > Bacilli > Virgibacillus)
The steps and any description are KEGG's general ones. This genome's genes are matched to them by orthology.
Only part of this genome's gene assignments is listed here.

[Reaction sequence 1]
Step 1: Acetyl-CoA <=> Acetyl phosphate. Acetyl-CoA + Orthophosphate <=> CoA + Acetyl phosphate (R00230, EC 2.3.1.8). Catalysed by phosphate acetyltransferase: pta (PD280_09300).
Step 2: Acetyl phosphate <=> Acetate. ATP + Acetate <=> ADP + Acetyl phosphate (R00315, EC 2.7.2.1). Catalysed by acetate kinase: PD280_13870.

[Further reactions]
- Acetyl-CoA => Malonyl-CoA. ATP + Acetyl-CoA + HCO3- <=> ADP + Orthophosphate + Malonyl-CoA (R00742, EC 6.4.1.2). Catalysed by acetyl-CoA carboxylase, biotin carboxylase subunit: PD280_16725; acetyl-CoA carboxylase carboxyl transferase subunit beta: accD (PD280_13960).
- (S)-Methylmalonyl-CoA => (R)-Methylmalonyl-CoA. (R)-Methylmalonyl-CoA <=> (S)-Methylmalonyl-CoA (R02765, EC 5.1.99.1). Catalysed by methylmalonyl-CoA/ethylmalonyl-CoA epimerase: mce (PD280_15735).
- Succinate <=> Fumarate. Quinone + Succinate <=> Hydroquinone + Fumarate (R02164, EC 1.3.5.1). Catalysed by succinate dehydrogenase flavoprotein subunit: sdhA (PD280_14300); succinate dehydrogenase iron-sulfur subunit: sdhB (PD280_14305).
- Oxaloacetate => (S)-Malate. (S)-Malate + NAD+ <=> Oxaloacetate + NADH + H+ (R00342, EC 1.1.1.37). Catalysed by malate dehydrogenase: mdh (PD280_14000).
- Succinate => Succinyl-CoA. ATP + Succinate + CoA <=> ADP + Orthophosphate + Succinyl-CoA (R00405, EC 6.2.1.5). Catalysed by succinyl-CoA synthetase beta subunit: sucC (PD280_18145).
- 10-Formyltetrahydrofolate => 5,10-Methenyltetrahydrofolate. 5,10-Methenyltetrahydrofolate + H2O <=> 10-Formyltetrahydrofolate + H+ (R01655, EC 3.5.4.9). Catalysed by methylenetetrahydrofolate dehydrogenase (NADP+) / methenyltetrahydrofolate cyclohydrolase: folD (PD280_15620).
- 5,10-Methenyltetrahydrofolate => 5,10-Methylenetetrahydrofolate. 5,10-Methylenetetrahydrofolate + NADP+ <=> 5,10-Methenyltetrahydrofolate + NADPH (R01220, EC 1.5.1.5). Catalysed by methylenetetrahydrofolate dehydrogenase (NADP+) / methenyltetrahydrofolate cyclohydrolase: folD.

Name of this pathway: Carbon fixation pathways in prokaryotes - Virgibacillus salarius
KEGG pathway vss00720
Class: Metabolism > Energy metabolism

[Modules complete in this genome]
- Phosphate acetyltransferase-acetate kinase pathway, acetyl-CoA => acetate (M00579)
